2025494.3 (emmamglass/ProbioticsAndWomensHealth): Pantothenate and CoA biosynthesis
Organism: Anaerostipes hominis (ex Lee et al. 2021)
14 reactions and 19 genes.
The model file names no subsystems; reactions are grouped by the subsystem or pathway that their identifiers have in BiGG, VMH, KEGG or MetaCyc, so a group may be only a fragment of its pathway.
Identifiers like acac:EYQ97_06765 are KEGG genes, often of other species, which seem to stand in for this genome's matching genes.

1. Acetolactate Synthase (rxn33164_c), EC 2.2.1.6
   2 Pyruvate + H+ => ALCTT + CO2  (cytosol)
   Genes: acac:EYQ97_06765 or acac:EYQ97_10155 or acac:EYQ97_06760 or acac:EYQ97_07395 or acac:EYQ97_08245

2. 2,3-Dihydroxy-3-Methylbutanoate:Nadp+ Oxidoreductase (Isomerizing) (rxn33637_c), EC 1.1.1.86
   NADPH + H+ + ALCTT <=> NADP + 2,3-Dihydroxy-isovalerate  (cytosol)
   Genes: acac:EYQ97_08250

3. 2,3-Dihydroxy-3-methylbutanoate hydro-lyase (rxn32553_c), EC 4.2.1.9
   2,3-Dihydroxy-isovalerate => H2O + 3-Methyl-2-oxobutanoate  (cytosol)
   Genes: acac:EYQ97_07390 or acac:EYQ97_15375

4. 3-CH3-2-OXOBUTANOATE-OH-CH3-XFER-RXN (rxn30578_c), EC 2.1.2.11
   5-10-Methylenetetrahydrofolate + H2O + 3-Methyl-2-oxobutanoate <=> Tetrahydrofolate + 2-Dehydropantoate  (cytosol)
   Genes: acac:EYQ97_01395

5. (R)-Pantoate:NADP+ 2-oxidoreductase (rxn37906_c), EC 1.1.1.169
   NADP + Pantoate <=> 2-Dehydropantoate + NADPH + H+  (cytosol)
   Genes: acac:EYQ97_14965 or sdz:Asd1617_00381

6. ATP:pantothenate 4'-phosphotransferase (rxn02128_c), EC 2.7.1.33, 2.7.1.34
   Pantetheine + ATP <=> Phosphopantetheine + ADP + H+  (cytosol)
   Genes: lft:FG051_00745 or acac:EYQ97_03765

7. Dephospho-CoA nucleotidohydrolase (rxn02176_c), EC 3.6.1.9
   H2O + Dephospho-CoA <=> AMP + 2 H+ + Phosphopantetheine  (cytosol)
   Genes: arf:AR1Y2_0359

8. Pantetheine-Phosphate Adenylyltransferase (rxn32643_c), EC 2.7.7.3
   ATP + Phosphopantetheine => PPi + Dephospho-CoA  (cytosol)
   Genes: acac:EYQ97_06355

9. Dephospho-Coa Kinase (rxn33067_c), EC 2.7.1.24
   Dephospho-CoA + ATP => ADP + CoA + H+  (cytosol)
   Genes: acac:EYQ97_10125

10. ATP:pantothenate 4'-phosphotransferase (rxn12510_c), EC 2.7.1.33
   ATP + PAN <=> 4-phosphopantothenate + ADP + H+  (cytosol)
   Genes: lft:FG051_00745 or acac:EYQ97_03765

11. (R)-4'-Phosphopantothenate:L-Cysteine Ligase (rxn09177_c), EC 6.3.2.5
   4-phosphopantothenate + CTP + L-Cysteine => PPi + CMP + 2 H+ + (R)-4'-Phosphopantothenoyl-L-cysteine  (cytosol)
   Genes: gah:GAH_00539 or acac:EYQ97_01410

12. ATP:pantothenate 4'-phosphotransferase (rxn03047_c), EC 2.7.1.33
   N-Pantothenoylcysteine + ATP <=> (R)-4'-Phosphopantothenoyl-L-cysteine + ADP + H+  (cytosol)
   Genes: lft:FG051_00745 or acac:EYQ97_03765

13. N-[(R)-4'-Phosphopantothenoyl]-L-cysteine carboxy-lyase (rxn02341_c), EC 4.1.1.36
   (R)-4'-Phosphopantothenoyl-L-cysteine + H+ => CO2 + Phosphopantetheine  (cytosol)
   Genes: gah:GAH_00539 or acac:EYQ97_01410

14. CoA:apo-[acyl-carrier-protein] pantetheinephosphotransferase (rxn06023_c), EC 2.7.8.-, 2.7.8.7
   apo-ACP + CoA <=> Adenosine 3-5-bisphosphate + ACP  (cytosol)
   Genes: acac:EYQ97_07590